Organism: Thellungiella parvula
Source: PlantRegMap
Method: promoter motif matches that lie in conserved elements or pass the FunTFBS conservation filter

Targets with a functional binding site (FunTFBS) (9):
Tp5g24470, Tp5g31230, Tp3g17930, Tp6g01160, Tp5g28920, Tp5g13330, Tp5g05740, Tp5g30240, Tp5g34390

Targets with a motif in a conserved element (14):
Tp1g21740, Tp1g39310, Tp2g02130, Tp2g11420, Tp2g29040, Tp3g07090, Tp3g12370, Tp3g12380, Tp4g11180, Tp4g18330, Tp5g02520, Tp5g10730, Tp7g19310, Tp7g35200

Regulon: Tp3g31750 targets
